AMP biosynthesis via salvage pathway in Bremerella alba

Class: Purine metabolism. Proteins placed by automatic annotation (unreviewed entries).

Sub-pathway: AMP from ADP
Step 1 of 1: adenylate kinase (EC 2.7.4.3). Genes: adk_1 (HOV93_16010, A0A7V9A6J5), adk_2 (HOV93_44270, A0A7V9A9J5)
  AMP + ATP = 2 ADP [RHEA:12973]

Sub-pathway: AMP from adenine
Step 1 of 1: adenine phosphoribosyltransferase (EC 2.4.2.7). Genes: apt (HOV93_47850, A0A7V8V9X1)
  AMP + diphosphate = 5-phospho-alpha-D-ribose 1-diphosphate + adenine [RHEA:16609]
